A KEGG organism pathway
Organism: Dromaius novaehollandiae (emu) (Eukaryotes > Animals > Birds > Palaeognathae)
Genes are placed on KEGG's reference pathway by orthology. The organism may not use every step.

[Reactions]
  cis-4-Hydroxy-D-proline => 1-Pyrroline-4-hydroxy-2-carboxylate. cis-4-Hydroxy-D-proline + Oxygen <=> 1-Pyrroline-4-hydroxy-2-carboxylate + Hydrogen peroxide (R04221, EC 1.4.3.3). Catalysed by D-amino-acid oxidase: DAO (112991744).
  D-Ornithine => 5-Amino-2-oxopentanoic acid. D-Ornithine + H2O + Oxygen <=> 5-Amino-2-oxopentanoic acid + Ammonia + Hydrogen peroxide (R02457, EC 1.4.3.3). Catalysed by D-amino-acid oxidase: DAO.
  D-Arginine => 5-Guanidino-2-oxopentanoate. D-Arginine + H2O + Oxygen <=> 5-Guanidino-2-oxopentanoate + Ammonia + Hydrogen peroxide (R02923, EC 1.4.3.3). Catalysed by D-amino-acid oxidase: DAO.
  D-Aspartate => Oxaloacetate. D-Aspartate + H2O + Oxygen <=> Oxaloacetate + Ammonia + Hydrogen peroxide (R00359, EC 1.4.3.1). Catalysed by D-aspartate oxidase: DDO (112995173).
  D-Glutamine => D-Glutamate. D-Glutamine + H2O <=> D-Glutamate + Ammonia (R01579, EC 3.5.1.2). Catalysed by glutaminase: GLS (112982741).
  D-Glutamate => 5-Oxo-D-proline. D-Glutamate <=> 5-Oxo-D-proline + H2O (R01583, EC 4.2.1.48). Catalysed by D-glutamate cyclase: DGLUCY (112990234).
  L-Serine <=> D-Serine (R00589, EC 5.1.1.18). Catalysed by serine racemase: SRR (112986372).
  D-Proline => 1-Pyrroline-2-carboxylate. D-Proline + Oxygen <=> 1-Pyrroline-2-carboxylate + Hydrogen peroxide (R02894, EC 1.4.3.3). Catalysed by D-amino-acid oxidase: DAO.

Name of this pathway: D-Amino acid metabolism - Dromaius novaehollandiae (emu)
KEGG pathway dne00470
Class: Metabolism > Metabolism of other amino acids
